Organism: Strongylus vulgaris. Proteins placed by automatic annotation (unreviewed entries).

Sub-pathway: pyridoxal 5'-phosphate from pyridoxal
Step 1 of 1: pyridoxal kinase (EC 2.7.1.35). Genes: SVUK_LOCUS9053 (A0A3P7KUE1)
  pyridoxal + ATP = pyridoxal 5'-phosphate + ADP + H(+) [RHEA:10224]
  pyridoxamine + ATP = pyridoxamine 5'-phosphate + ADP + H(+) [RHEA:25104]
  pyridoxine + ATP = pyridoxine 5'-phosphate + ADP + H(+) [RHEA:25108]
Step 1 of 1: pyridoxal kinase (EC 2.7.1.35). Genes: SVUK_LOCUS685 (A0A3P7IMD8)
  pyridoxal + ATP = pyridoxal 5'-phosphate + ADP + H(+) [RHEA:10224]
  pyridoxine + ATP = pyridoxine 5'-phosphate + ADP + H(+) [RHEA:25108]
  pyridoxamine + ATP = pyridoxamine 5'-phosphate + ADP + H(+) [RHEA:25104]

Not placed at a step:
Other members. Genes: SVUK_LOCUS15957 (A0A3P7JM12), SVUK_LOCUS16277 (A0A3P7JMS1)

Pathway: pyridoxal 5'-phosphate salvage (cofactor metabolism) in Strongylus vulgaris.
